Pinene, camphor and geraniol degradation - Leptospira tipperaryensis
KEGG pathway laj00907
Organism: Leptospira tipperaryensis (Prokaryotes > Bacteria > Spirochaetota > Leptospira)
The steps and any description are KEGG's general ones. This genome's genes are matched to them by orthology.
Class: Metabolism > Metabolism of terpenoids and polyketides

[Reactions]
* 3-Hydroxy-3-(4-methylpent-3-en-1-yl)glutaryl-CoA => 7-Methyl-3-oxo-6-octenoyl-CoA. 3-Hydroxy-3-(4-methylpent-3-en-1-yl)glutaryl-CoA <=> 7-Methyl-3-oxo-6-octenoyl-CoA + Acetate (R08090, EC 4.1.3.4). Catalysed by hydroxymethylglutaryl-CoA lyase: A0128_15610.
* 7-Methyl-3-oxo-6-octenoyl-CoA => 5-Methylhex-4-enoyl-CoA. 7-Methyl-3-oxo-6-octenoyl-CoA + CoA <=> 5-Methylhex-4-enoyl-CoA + Acetyl-CoA (R08091, EC 2.3.1.16). Catalysed by acetyl-CoA acyltransferase: A0128_01130, A0128_12005.
* 5-Methyl-3-oxo-4-hexenoyl-CoA => 3-Methylcrotonyl-CoA. 5-Methyl-3-oxo-4-hexenoyl-CoA + CoA <=> 3-Methylcrotonyl-CoA + Acetyl-CoA (R08095, EC 2.3.1.16). Catalysed by acetyl-CoA acyltransferase: A0128_01130, A0128_12005.
